Fatty acids biosynthesis in Limnohabitans 63ED37-2

Genome GCF_001412535.1 (Betaproteobacteria); 15 of 15 orthologous groups present.

- AccA, Acetyl-CoA carboxylase alpha subunit (COG0825; EC 6.4.1.2): L63ED372_RS08120 (WP_062405156.1, 324 aa)
- AccB, Biotin carboxyl carrier protein (COG0511): L63ED372_RS12350 (WP_062406211.1, 152 aa)
- AccC, Biotin carboxylase (COG0439; EC 6.3.4.14): L63ED372_RS12345 (WP_062406210.1, 449 aa)
- AccD, Acetyl-CoA carboxylase beta subunit (COG0777; EC 6.4.1.2): L63ED372_RS04145 (WP_062403697.1, 290 aa)
- FabD, Malonyl CoA-acyl carrier protein transacylase (COG0331; EC 2.3.1.39): L63ED372_RS04055 (WP_062403657.1, 316 aa)
- FabH, 3-oxoacyl-[acyl-carrier-protein] synthase III (COG0332; EC 2.3.1.41;EC 2.3.1.180): L63ED372_RS04050 (WP_062403654.1, 325 aa)
- FabG, 3-oxoacyl-[acyl-carrier-protein] reductase (COG1028; EC 1.1.1.100): L63ED372_RS01790 (WP_197275303.1, 257 aa), L63ED372_RS03010 (WP_062403138.1, 299 aa), L63ED372_RS04060 (WP_062403660.1, 247 aa), L63ED372_RS04490 (WP_062403822.1, 255 aa), L63ED372_RS04550 (WP_082431590.1, 225 aa), L63ED372_RS04565 (WP_062403850.1, 268 aa), L63ED372_RS04650 (WP_062403879.1, 249 aa), L63ED372_RS04660 (WP_062403883.1, 260 aa), L63ED372_RS04740 (WP_062403911.1, 303 aa), L63ED372_RS04910 (WP_062403969.1, 254 aa), L63ED372_RS05260 (WP_062404089.1, 252 aa), L63ED372_RS05905 (WP_062404293.1, 256 aa), L63ED372_RS06415 (WP_062404480.1, 231 aa), L63ED372_RS06490 (WP_062404525.1, 260 aa), L63ED372_RS06895 (WP_062404724.1, 263 aa), L63ED372_RS08100 (WP_062405150.1, 270 aa), L63ED372_RS08230 (WP_062405192.1, 253 aa), L63ED372_RS09220 (WP_062405527.1, 251 aa), L63ED372_RS09865 (WP_062405737.1, 245 aa), L63ED372_RS11380 (WP_062406058.1, 251 aa), L63ED372_RS11915 (WP_062406141.1, 266 aa), L63ED372_RS13010 (WP_062406401.1, 252 aa), L63ED372_RS13015 (WP_062406404.1, 249 aa), L63ED372_RS13140 (WP_062406451.1, 239 aa), L63ED372_RS13245 (WP_062406502.1, 264 aa), L63ED372_RS13400 (WP_062406588.1, 260 aa), L63ED372_RS14205 (WP_062406821.1, 248 aa), L63ED372_RS14750 (WP_062407011.1, 306 aa), L63ED372_RS14765 (WP_062407017.1, 263 aa), L63ED372_RS14780 (WP_062407025.1, 275 aa), L63ED372_RS15040 (WP_062407109.1, 233 aa), L63ED372_RS15280 (WP_062408246.1, 259 aa), L63ED372_RS15765 (WP_062407328.1, 225 aa)
- FabA, 3-hydroxymyristoyl/3-hydroxydecanoyl-[acyl carrier protein] dehydratase (COG0764; EC 4.2.1.59): L63ED372_RS07695 (WP_062407802.1, 148 aa)
- FabI, Enoyl-[acyl-carrier-protein] reductase (COG0623; EC 1.3.1.9): L63ED372_RS06680 (WP_062404610.1, 271 aa)
- FabB, 3-oxoacyl-[acyl-carrier-protein] synthase (COG0304; EC 2.3.1.41): L63ED372_RS04070 (WP_062403662.1, 414 aa)
- PaaJ, Acetyl-CoA acetyltransferase (COG0183; EC 2.3.1.9): L63ED372_RS02920 (WP_062403088.1, 400 aa), L63ED372_RS03025 (WP_062403147.1, 401 aa), L63ED372_RS04915 (WP_062403971.1, 416 aa), L63ED372_RS06910 (WP_062404730.1, 391 aa), L63ED372_RS09225 (WP_062405529.1, 394 aa), L63ED372_RS09870 (WP_062405739.1, 393 aa), L63ED372_RS14745 (WP_062408202.1, 404 aa), L63ED372_RS14795 (WP_062407031.1, 397 aa), L63ED372_RS15760 (WP_062407326.1, 394 aa)
- FadB, 3-hydroxyacyl-CoA dehydrogenase (COG1250; EC 1.1.1.35): L63ED372_RS03030 (WP_062407559.1, 717 aa), L63ED372_RS06915 (WP_062404732.1, 703 aa), L63ED372_RS08290 (WP_062405213.1, 506 aa), L63ED372_RS16025 (WP_062408280.1, 282 aa)
- CaiD, Enoyl-CoA hydratase/carnithine racemase (COG1024; EC 4.2.1.17;EC 4.2.1.149): L63ED372_RS00260 (WP_062401651.1, 286 aa), L63ED372_RS01220 (WP_062402176.1, 262 aa), L63ED372_RS01610 (WP_062402384.1, 254 aa), L63ED372_RS02990 (WP_231624545.1, 268 aa), L63ED372_RS03030 (WP_062407559.1, 717 aa), L63ED372_RS04775 (WP_062403920.1, 266 aa), L63ED372_RS04925 (WP_062403975.1, 268 aa), L63ED372_RS06740 (WP_062404636.1, 360 aa), L63ED372_RS06915 (WP_062404732.1, 703 aa), L63ED372_RS08295 (WP_062405215.1, 259 aa), L63ED372_RS10145 (WP_062407929.1, 280 aa), L63ED372_RS10675 (WP_062407958.1, 270 aa), L63ED372_RS10985 (WP_062405995.1, 269 aa), L63ED372_RS11045 (WP_062406005.1, 266 aa), L63ED372_RS11150 (WP_062406022.1, 552 aa), L63ED372_RS14760 (WP_062407015.1, 272 aa), L63ED372_RS15830 (WP_062407349.1, 260 aa), L63ED372_RS16030 (WP_062407419.1, 268 aa)
- CaiA, Acyl-CoA dehydrogenase (COG1960; EC 1.3.99.-): L63ED372_RS00265 (WP_062401654.1, 394 aa), L63ED372_RS00310 (WP_156343659.1, 410 aa), L63ED372_RS01600 (WP_062402378.1, 603 aa), L63ED372_RS02980 (WP_062403121.1, 385 aa), L63ED372_RS02995 (WP_062403129.1, 390 aa), L63ED372_RS03020 (WP_062403144.1, 387 aa), L63ED372_RS04410 (WP_062403789.1, 395 aa), L63ED372_RS04810 (WP_062403937.1, 596 aa), L63ED372_RS04885 (WP_062403961.1, 574 aa), L63ED372_RS06905 (WP_062407770.1, 604 aa), L63ED372_RS08310 (WP_062405221.1, 419 aa), L63ED372_RS11450 (WP_062406070.1, 395 aa), L63ED372_RS11855 (WP_062406133.1, 393 aa), L63ED372_RS11860 (WP_062406134.1, 371 aa), L63ED372_RS14710 (WP_062406999.1, 386 aa), L63ED372_RS14740 (WP_062407009.1, 384 aa), L63ED372_RS14775 (WP_062407022.1, 383 aa), L63ED372_RS15745 (WP_062407320.1, 393 aa), L63ED372_RS15770 (WP_062407330.1, 375 aa), L63ED372_RS16580 (WP_082431616.1, 774 aa)
- AcpP, Acyl carrier protein (COG0236): L63ED372_RS04065 (WP_019427049.1, 78 aa)
